Organism: Brevibacterium luteolum. Proteins placed by automatic annotation (unreviewed entries).

Sub-pathway: sn-glycerol 3-phosphate from glycerol
Step 1 of 1: glycerol kinase (EC 2.7.1.30). Genes: glpK (CJ198_02445, A0A2N6PL53)
  glycerol + ATP = sn-glycerol 3-phosphate + ADP + H(+) [RHEA:21644]

Pathway: glycerol degradation via glycerol kinase pathway (polyol metabolism) in Brevibacterium luteolum.
